MapMan bin: Cytoskeleton organisation > microfilament network > actin organisation
Species: Vanilla planifolia
Database: MapMan bin assignment (PLAZA 5.0)
Identifier: 20.2.3
Parent bin: Cytoskeleton organisation > microfilament network
Child terms with annotated genes: Cytoskeleton organisation > microfilament network > actin organisation > regulator protein (SCAB) (5); Cytoskeleton organisation > microfilament network > actin organisation > regulator protein (CAP1) (2); Cytoskeleton organisation > microfilament network > actin organisation > regulator protein (WALLIN) (1)

Cytoskeleton organisation > microfilament network > actin organisation > regulator protein (SCAB) (5):
HPP92_011288, HPP92_013795, HPP92_011311, HPP92_011887, HPP92_011893

Cytoskeleton organisation > microfilament network > actin organisation > regulator protein (CAP1) (2):
HPP92_017152, HPP92_017436

Cytoskeleton organisation > microfilament network > actin organisation > regulator protein (WALLIN) (1):
HPP92_005665
